AGORA2 Clostridium perfringens WAL 14572: Bile acid synthesis
Organism: Clostridium perfringens WAL 14572
3 reactions and 9 genes.

reaction | equation | compartment | EC | gene rule | PMID
HMR_1710c: Propanoyl Coenzyme A C-Acyltransferase cytosolic | 3a,7a-Dihydroxy-5b-24-oxocholestanoyl-CoA + CoA -> chenodeoxycholoyl coenzyme a + Propanoyl-CoA | cytosol | - | HMPREF9476_RS14180 or WP_003479535.1 or WP_003455427.1 | -
RE2112C: RE2112 | Cholate + H2O + NADP+ -> deoxycholic acid + H+ + NADPH + O2 | cytosol | - | - | -
r0739: Alcohol Dehydrogenase Bile Acid Biosynthesis | NAD+ + 5beta-cholestane-3alpha,7alpha,26-triol <-> H+ + NADH + 3alpha,7alpha-dihydroxy-5beta-cholestan-26-al | cytosol | - | I6G60_RS11990 or WP_003474541.1 or WP_003478863.1 or WP_003479523.1 or HMPREF9476_RS12750 or HMPREF9476_RS09945 | -

Genes: HMPREF9476_RS14180, WP_003479535.1, WP_003455427.1, I6G60_RS11990, WP_003474541.1, WP_003478863.1, WP_003479523.1, HMPREF9476_RS12750, HMPREF9476_RS09945